Organism: Dictyocaulus viviparus. Proteins placed by automatic annotation (unreviewed entries).

Member: hexokinase (EC 2.7.1.1); glucokinase (EC 2.7.1.2). Genes: DICVIV_12255 (A0A0D8XAY8), DICVIV_10667 (A0A0D8XFG5), DICVIV_05625 (A0A0D8XUI4)
  D-glucose + ATP = D-glucose 6-phosphate + ADP + H(+) [RHEA:17825]
  a D-hexose + ATP = a D-hexose 6-phosphate + ADP + H(+) [RHEA:22740]
  D-fructose + ATP = D-fructose 6-phosphate + ADP + H(+) [RHEA:16125]
Member: hexokinase (EC 2.7.1.1); glucokinase (EC 2.7.1.2). Genes: DICVIV_05484 (A0A0D8XXE8)
  D-glucose + ATP = D-glucose 6-phosphate + ADP + H(+) [RHEA:17825]
  a D-hexose + ATP = a D-hexose 6-phosphate + ADP + H(+) [RHEA:22740]
  D-fructose + ATP = D-fructose 6-phosphate + ADP + H(+) [RHEA:16125]
  D-mannose + ATP = D-mannose 6-phosphate + ADP + H(+) [RHEA:11028]

Pathway: hexose metabolism (carbohydrate metabolism) in Dictyocaulus viviparus.
